# Protein modification > phosphorylation > TKL protein kinase superfamily > protein kinase (LRK10-1-like)

Organism: Manihot esculenta
Source: MapMan bin assignment (MapMan store resource 540)

Genes assigned to this bin (9):
LOC110599619, LOC110599622, LOC110599625, LOC110608932, LOC110609762, LOC110615576, LOC110616925, LOC110616926, LOC110631330

Identifier: 18.4.1.20
Parent bin: Protein modification > phosphorylation > TKL protein kinase superfamily
